Regulon: Csa10g006590 targets
Species: Camelina sativa
Database: PlantRegMap
Method: promoter motif matches that lie in conserved elements or pass the FunTFBS conservation filter

Targets with a functional binding site (FunTFBS) (12):
Csa14g009380, Csa04g056240, Csa04g041620, Csa04g026050, Csa06g028210, Csa03g011810, Csa03g011800, Csa06g029980, Csa20g054190, Csa15g026570, Csa09g038150, Csa12g014450
